A KEGG organism pathway
Organism: Dermacentor albipictus (winter tick) (Eukaryotes > Animals > other Arthropods > Chelicerates)
Genes are placed on KEGG's reference pathway by orthology. The organism may not use every step.

## Reactions
[Protein]-L-serine + UDP-N-acetyl-D-galactosamine => Tn antigen. UDP-N-acetyl-D-galactosamine + [Protein]-L-serine <=> UDP + Tn antigen (R05907, EC 2.4.1.41). Catalysed by polypeptide N-acetylgalactosaminyltransferase: Pgant5 (135900407), 135900411, 135902256, 135905467, 135907019, 135912764, 135914086, 135917893, Pgant7 (135921562), 139054596.
Tn antigen => Thomsen-Friedenreich antigen. UDP-D-galactose + Tn antigen <=> UDP + Thomsen-Friedenreich antigen (R05908, EC 2.4.1.122). Catalysed by glycoprotein-N-acetylgalactosamine 3-beta-galactosyltransferase: 135897868, 135906120, 135909362, 135920355.
Thomsen-Friedenreich antigen => (Gal)1 (GalNAc)1 (GlcNAc)1 (Ser/Thr)1. UDP-N-acetyl-D-glucosamine + Thomsen-Friedenreich antigen <=> UDP + G13153 (R12705). Catalysed by beta-1,3-N-acetylglucosaminyltransferase 3: 135912089, 135912208.

This pathway is Mucin type O-glycan biosynthesis - Dermacentor albipictus (winter tick).
KEGG pathway dalb00512
Class: Metabolism > Glycan biosynthesis and metabolism
